Organism: Candidatus Electrothrix communis, genome GCA_030644725.1 (Thermodesulfobacteriota); 3 of 8 orthologous groups of one pathway present.

- dxs, Deoxyxylulose-5-phosphate synthase (COG1154; EC 2.2.1.7): QTN59_13015 (WLE95598.1, 662 aa)
- pdxA, 4-hydroxy-L-threonine phosphate dehydrogenase PdxA (COG1995; EC 1.1.1.262): QTN59_10640 (WLE95150.1, 343 aa)
- pdxJ, Pyridoxine 5'-phosphate synthase PdxJ (COG0854; EC 2.6.99.2): QTN59_08030 (WLE99281.1, 392 aa)
Not found in this genome: PdxB (COG1052), pdxK (COG2240), pdxH (COG0259), SNZ1 (COG0214), SNZ2 (COG0311)

Pathway or system: Pyridoxal phosphate biosynthesis.
